# Ubiquinone and other terpenoid-quinone biosynthesis - Corynebacterium striatum
KEGG pathway cstr00130
Organism: Corynebacterium striatum (Prokaryotes > Bacteria > Actinomycetota > Corynebacterium)
Derived from the reference map by orthology, which does not show that the pathway is active here.
Class: Metabolism > Metabolism of cofactors and vitamins

Ubiquinone (UQ), also called coenzyme Q, and plastoquinone (PQ) are electron carriers in oxidative phosphorylation and photosynthesis, respectively. The quinoid nucleus of ubiquinone is derived from the shikimate pathway; 4-hydroxybenzoate is directly formed from chorismate in bacteria, while it can be formed from either chorismate or tyrosine in yeast. The following biosynthesis of terpenoid moiety involves reactions of prenylation, decarboxylation, and three hydroxylations alternating with three methylations. The order of these reactions are somewhat different between bacteria and yeast. Phylloquinone (vitamin K1), menaquinone (vitamin K2), and tocopherol (vitamin E) are fat-soluble vitamins. Phylloquinone is a compound present in all photosynthetic plants serving as a cofactor for photosystem I-mediated electron transport. Menaquinone is an obligatory component of the electron-transfer pathway in bacteria.

Menaquinone biosynthesis, chorismate (+ polyprenyl-PP) => menaquinol (module M00116, partly present):
1. Chorismate <=> Isochorismate (R01717, EC 5.4.4.2). Catalysed by isochorismate synthase: CBE89_07825.
2. Isochorismate => 2-Succinyl-5-enolpyruvyl-6-hydroxy-3-cyclohexene-1-carboxylate. Isochorismate + 2-Oxoglutarate <=> 2-Succinyl-5-enolpyruvyl-6-hydroxy-3-cyclohexene-1-carboxylate + CO2 (R08165, EC 2.2.1.9). Catalysed by 2-succinyl-5-enolpyruvyl-6-hydroxy-3-cyclohexene-1-carboxylate synthase: CBE89_11865.
3. 2-Succinyl-5-enolpyruvyl-6-hydroxy-3-cyclohexene-1-carboxylate => (1R,6R)-6-Hydroxy-2-succinylcyclohexa-2,4-diene-1-carboxylate. Reaction R08166. No gene is listed for this step.
4. (1R,6R)-6-Hydroxy-2-succinylcyclohexa-2,4-diene-1-carboxylate => 2-Succinylbenzoate. 2-Succinylbenzoate + H2O <=> (1R,6R)-6-Hydroxy-2-succinylcyclohexa-2,4-diene-1-carboxylate (R04031, EC 4.2.1.113). Catalysed by o-succinylbenzoate synthase: CBE89_11880.
5. 2-Succinylbenzoate => 2-Succinylbenzoyl-CoA. ATP + 2-Succinylbenzoate + CoA <=> AMP + Diphosphate + 2-Succinylbenzoyl-CoA (R04030, EC 6.2.1.26). Catalysed by o-succinylbenzoate---CoA ligase: CBE89_11920.
6. 2-Succinylbenzoyl-CoA <=> 1,4-Dihydroxy-2-naphthoyl-CoA. 2-Succinylbenzoyl-CoA <=> 1,4-Dihydroxy-2-naphthoyl-CoA + H2O (R07263, EC 4.1.3.36). Catalysed by naphthoate synthase: CBE89_11890.
7. 1,4-Dihydroxy-2-naphthoyl-CoA => 1,4-Dihydroxy-2-naphthoate. Reaction R07262. No gene is listed for this step.
8. 1,4-Dihydroxy-2-naphthoate + all-trans-Polyprenyl diphosphate => Demethylmenaquinol. all-trans-Polyprenyl diphosphate + 1,4-Dihydroxy-2-naphthoate <=> Demethylmenaquinol + Diphosphate + CO2 (R10757, EC 2.5.1.74). Catalysed by 1,4-dihydroxy-2-naphthoate polyprenyltransferase: CBE89_11930.
9. Demethylmenaquinol => Menaquinol. Demethylmenaquinol + S-Adenosyl-L-methionine <=> Menaquinol + S-Adenosyl-L-homocysteine (R09736, EC 2.1.1.163). Catalysed by demethylmenaquinone methyltransferase / 2-methoxy-6-polyprenyl-1,4-benzoquinol methylase: CBE89_11850.

Further reactions:
2-Methoxy-6-all-trans-polyprenyl-1,4-benzoquinol => 5-Methoxy-2-methyl-3-(all-trans-polyprenyl)benzene-1,4-diol. S-Adenosyl-L-methionine + 2-Methoxy-6-all-trans-polyprenyl-1,4-benzoquinol <=> S-Adenosyl-L-homocysteine + 5-Methoxy-2-methyl-3-(all-trans-polyprenyl)benzene-1,4-diol (R09737, EC 2.1.1.201). Catalysed by demethylmenaquinone methyltransferase / 2-methoxy-6-polyprenyl-1,4-benzoquinol methylase: CBE89_11850.
2-Polyprenyl-6-methoxy-1,4-benzoquinone + S-Adenosyl-L-methionine <=> 2-Polyprenyl-3-methyl-6-methoxy-1,4-benzoquinone + S-Adenosyl-L-homocysteine (R08774). Catalysed by demethylmenaquinone methyltransferase / 2-methoxy-6-polyprenyl-1,4-benzoquinol methylase: CBE89_11850.
